External stimuli response > virus
Davidia involucrata, MapMan bin assignment (PLAZA 5.0)

Identifier: 26.11
Parent bin: External stimuli response
Child terms with annotated genes: External stimuli response > virus > virus movement (9); External stimuli response > virus > tobamovirus multiplication (13); External stimuli response > virus > virus infection (4)

External stimuli response > virus > virus movement (9):
Dinv28187 Dinv43685 Dinv18653 Dinv05278 Dinv19042 Dinv44136 Dinv27111 Dinv29804 Dinv28077

External stimuli response > virus > tobamovirus multiplication (13):
Dinv28924, Dinv13876, Dinv28158, Dinv12786, Dinv20036, Dinv15810, Dinv04046, Dinv24187, Dinv25192, Dinv26935, Dinv25188, Dinv28921, Dinv28195

External stimuli response > virus > virus infection (4):
Dinv36360, Dinv39410, Dinv36071, Dinv31262
